A KEGG organism pathway
Organism: Croceimicrobium hydrocarbonivorans (Prokaryotes > Bacteria > Bacteroidota > Croceimicrobium)
Genes are placed on KEGG's reference pathway by orthology. The organism may not use every step.

## Reactions
- 2-Oxo-3-hydroxy-4-phosphobutanoate <=> O-Phospho-4-hydroxy-L-threonine. O-Phospho-4-hydroxy-L-threonine + 2-Oxoglutarate <=> 2-Oxo-3-hydroxy-4-phosphobutanoate + L-Glutamate (R05085, EC 2.6.1.52). Catalysed by phosphoserine aminotransferase: serC (H4K34_04160).
- 3-Amino-2-oxopropyl phosphate => Pyridoxine phosphate. 3-Amino-2-oxopropyl phosphate + 1-Deoxy-D-xylulose 5-phosphate <=> Pyridoxine phosphate + Orthophosphate + 2 H2O (R05838, EC 2.6.99.2). Catalysed by pyridoxine 5-phosphate synthase: H4K34_06160.
- Pyridoxine phosphate => Pyridoxal phosphate. Pyridoxine phosphate + Oxygen <=> Hydrogen peroxide + Pyridoxal phosphate (R00278, EC 1.4.3.5). Catalysed by pyridoxamine 5'-phosphate oxidase: pdxH (H4K34_16940).
- Pyridoxine <=> Pyridoxal. Pyridoxine + Oxygen <=> Pyridoxal + Hydrogen peroxide (R01711, EC 1.4.3.5). Catalysed by pyridoxamine 5'-phosphate oxidase: pdxH.
- Pyridoxamine phosphate => Pyridoxal phosphate. Pyridoxamine phosphate + H2O + Oxygen <=> Pyridoxal phosphate + Ammonia + Hydrogen peroxide (R00277, EC 1.4.3.5). Catalysed by pyridoxamine 5'-phosphate oxidase: pdxH.
- Pyridoxamine <=> Pyridoxal. Pyridoxamine + H2O + Oxygen <=> Pyridoxal + Ammonia + Hydrogen peroxide (R01710, EC 1.4.3.5). Catalysed by pyridoxamine 5'-phosphate oxidase: pdxH.

Name of this pathway: Vitamin B6 metabolism - Croceimicrobium hydrocarbonivorans
KEGG pathway chyd00750
Class: Metabolism > Metabolism of cofactors and vitamins
